Pathway: Nicotinate and nicotinamide metabolism - Nonlabens sp. MB-3u-79
KEGG pathway nob00760
Organism: Nonlabens sp. MB-3u-79 (Prokaryotes > Bacteria > Bacteroidota > Nonlabens)
Genes are placed on KEGG's reference pathway by orthology. The organism may not use every step.
Class: Metabolism > Metabolism of cofactors and vitamins

NAD biosynthesis, aspartate => quinolinate => NAD (module M00115, partly present)
Step 1: L-Aspartate => Iminoaspartate. Reaction R00481 or R07410 or R07407. No gene is listed for this step.
Step 2: Iminoaspartate => Quinolinate. Reaction R04292. No gene is listed for this step.
Step 3: Quinolinate => Nicotinate D-ribonucleotide. Nicotinate D-ribonucleotide + Diphosphate + CO2 <=> Quinolinate + 5-Phospho-alpha-D-ribose 1-diphosphate (R03348, EC 2.4.2.19). Catalysed by nicotinate-nucleotide pyrophosphorylase (carboxylating): nadC (CW736_12325).
Step 4: Nicotinate D-ribonucleotide <=> Deamino-NAD+. ATP + Nicotinate D-ribonucleotide <=> Diphosphate + Deamino-NAD+ (R03005, EC 2.7.7.18). Catalysed by nicotinate-nucleotide adenylyltransferase: CW736_03400.
Step 5: Deamino-NAD+ => NAD+. ATP + Deamino-NAD+ + Ammonia <=> AMP + Diphosphate + NAD+ (R00189, EC 6.3.1.5). Catalysed by NAD+ synthase: nadE (CW736_06800).

Further reactions
* Succinate semialdehyde => Succinate. Succinate semialdehyde + NAD+ + H2O <=> Succinate + NADH + H+ (R00713, EC 1.2.1.16). Catalysed by succinate-semialdehyde dehydrogenase / glutarate-semialdehyde dehydrogenase: CW736_12605.
* Succinate semialdehyde => Succinate. Succinate semialdehyde + NADP+ + H2O <=> Succinate + NADPH + H+ (R00714, EC 1.2.1.16, 1.2.1.79). Catalysed by succinate-semialdehyde dehydrogenase / glutarate-semialdehyde dehydrogenase: CW736_12605.
* Nicotinate D-ribonucleotide => Nicotinate D-ribonucleoside. Nicotinate D-ribonucleotide + H2O <=> Nicotinate D-ribonucleoside + Orthophosphate (R03346, EC 3.1.3.5). Catalysed by 5'-nucleotidase: CW736_13910; 5'/3'-nucleotidase: CW736_01960.
* Nicotinate D-ribonucleoside <=> Nicotinate. Nicotinate D-ribonucleoside + Orthophosphate <=> Nicotinate + alpha-D-Ribose 1-phosphate + H+ (R02295, EC 2.4.2.1). Catalysed by purine-nucleoside phosphorylase: CW736_02575; purine-nucleoside phosphorylase: deoD (CW736_13175).
* Nicotinamide D-ribonucleotide <=> NAD+. ATP + Nicotinamide D-ribonucleotide <=> Diphosphate + NAD+ (R00137, EC 2.7.7.18). Catalysed by nicotinate-nucleotide adenylyltransferase: CW736_03400.
* NAD+ => NADP+. ATP + NAD+ <=> ADP + NADP+ (R00104, EC 2.7.1.23). Catalysed by NAD+ kinase: CW736_03570.
* NAD+ => Nicotinamide. NAD+ + Histone N6-acetyl-L-lysine + H2O <=> Nicotinamide + Histone-L-lysine + O-Acetyl-ADP-ribose + H+ (R10633, EC 2.3.1.286). Catalysed by NAD-dependent protein deacetylase/lipoamidase: CW736_13535.
* NAD+ => Nicotinamide. NAD+ + Protein N6-acetyl-L-lysine + H2O <=> Nicotinamide + Protein lysine + O-Acetyl-ADP-ribose + H+ (R10634, EC 2.3.1.286). Catalysed by NAD-dependent protein deacetylase/lipoamidase: CW736_13535.
* Nicotinamide D-ribonucleotide => Nicotinamide-beta-riboside. Nicotinamide D-ribonucleotide + H2O <=> Nicotinamide-beta-riboside + Orthophosphate (R02323, EC 3.1.3.5). Catalysed by 5'-nucleotidase: CW736_13910; 5'/3'-nucleotidase: CW736_01960.
* Nicotinamide-beta-riboside <=> Nicotinamide. Nicotinamide-beta-riboside + Orthophosphate <=> Nicotinamide + alpha-D-Ribose 1-phosphate (R02294, EC 2.4.2.1). Catalysed by purine-nucleoside phosphorylase: CW736_02575; purine-nucleoside phosphorylase: deoD.

Modules complete in this genome
* NAD biosynthesis, tryptophan => quinolinate => NAD (M00912)
